Organism: Beta vulgaris
Source: MapMan bin assignment (PLAZA 5.0)

N-acetylglucosamine transferase complex (5):
EL10Ac2g03980, EL10Ac3g07174, EL10Ac6g15051, EL10Ac8g18381, EL10Ac9g21106

N-acetylglucosaminyl-phosphatidylinositol de-N-acetylase (1):
EL10Ac8g18446

Mannosyltransferase-I complex (2):
EL10Ac6g13343, EL10Ac8g19220

Mannosyltransferase-II (1):
EL10Ac4g10352

Mannosyltransferase-III (1):
EL10Ac1g01561

Phosphoethanolamine transferase-II (1):
EL10Ac4g09605

Phosphodiesterase (1):
EL10Ac5g12859

MapMan bin: Protein modification > lipidation > glycophosphatidylinositol (GPI) anchor addition > GPI pre-assembly
Identifier: 18.3.4.1
Parent bin: Protein modification > lipidation > glycophosphatidylinositol (GPI) anchor addition
Child terms with annotated genes: Protein modification > lipidation > glycophosphatidylinositol (GPI) anchor addition > GPI pre-assembly > GPI N-acetylglucosamine transferase complex (5); Protein modification > lipidation > glycophosphatidylinositol (GPI) anchor addition > GPI pre-assembly > N-acetylglucosaminyl-phosphatidylinositol de-N-acetylase (PIG-L) (1); Protein modification > lipidation > glycophosphatidylinositol (GPI) anchor addition > GPI pre-assembly > mannosyltransferase-I complex (2); Protein modification > lipidation > glycophosphatidylinositol (GPI) anchor addition > GPI pre-assembly > mannosyltransferase-II (PIG-V) (1); Protein modification > lipidation > glycophosphatidylinositol (GPI) anchor addition > GPI pre-assembly > mannosyltransferase-III (PIG-B) (1); Protein modification > lipidation > glycophosphatidylinositol (GPI) anchor addition > GPI pre-assembly > phosphoethanolamine transferase-II (PIG-F) (1); Protein modification > lipidation > glycophosphatidylinositol (GPI) anchor addition > GPI pre-assembly > phosphodiesterase (PIG-O) (1)
